MapMan bin: RNA biosynthesis > RNA polymerase II-dependent transcription > transcription co-activation > TAF module shared with SAGA/TFIId complexes > component TAF5
Species: Oryza sativa ssp. japonica
Database: MapMan bin assignment (PLAZA 5.0)
Identifier: 15.3.4.1.1
Parent bin: RNA biosynthesis > RNA polymerase II-dependent transcription > transcription co-activation > TAF module shared with SAGA/TFIId complexes

Genes assigned to this bin (1):
- LOC4341679 (transcription initiation factor TFIID subunit 5)
